Pathway: Methane metabolism - Corynebacterium pseudodiphtheriticum
KEGG pathway cpsp00680
Organism: Corynebacterium pseudodiphtheriticum (Prokaryotes > Bacteria > Actinomycetota > Corynebacterium)
Derived from the reference map by orthology, which does not show that the pathway is active here.
Only part of this genome's gene assignments is listed here.
Class: Metabolism > Energy metabolism

Methane is metabolized principally by methanotrophs and methanogens in the global carbon cycle. Methanotrophs consume methane as the only source of carbon, while methanogens produce methane as a metabolic byproduct. Methylotrophs, which are microorganisms that can obtain energy for growth by oxidizing one-carbon compounds, such as methanol and methane, are situated between methanotrophs and methanogens. Methanogens can obtain energy for growth by converting a limited number of substrates to methane under anaerobic conditions. Three types of methanogenic pathways are known: CO2 to methane, methanol to methane, and acetate to methane. Methanogens use 2-mercaptoethanesulfonate (CoM; coenzyme M) as the terminal methyl carrier in methanogenesis and have four enzymes for CoM biosynthesis. Coenzyme B-Coenzyme M heterodisulfide reductase (Hdr), requiring for the final reaction steps of methanogenic pathway, is divided into two types: cytoplasmic HdrABC in most methanogens and membrane-bound HdrED in Methanosarcina species. In methanotrophs and methyltrophs methane is oxidized to form formaldehyde, which is at the diverging point for further oxidation to CO2 for energy source and assimilation for biosynthesis. There are three pathways that convert formaldehyde to C2 or C3 compounds: serine pathway, ribulose monophosphate pathway, and xylulose monophosphate pathway. The first two pathways are found in prokaryotes and the third is found in yeast. As a special case of methylotrophs, various amines can be used as carbon sources in trimethylamine metabolism.

Serine biosynthesis, glycerate-3P => serine (module M00020, complete in this genome):
Step 1: 3-Phospho-D-glycerate => 3-Phosphonooxypyruvate. 3-Phospho-D-glycerate + NAD+ <=> 3-Phosphonooxypyruvate + NADH + H+ (R01513, EC 1.1.1.95). Catalysed by D-3-phosphoglycerate dehydrogenase / 2-oxoglutarate reductase: serA (L9H27_04595).
Step 2: 3-Phosphonooxypyruvate => O-Phospho-L-serine. O-Phospho-L-serine + 2-Oxoglutarate <=> 3-Phosphonooxypyruvate + L-Glutamate (R04173, EC 2.6.1.52). Catalysed by phosphoserine aminotransferase: serC (L9H27_03300).
Step 3: O-Phospho-L-serine => L-Serine. O-Phospho-L-serine + H2O <=> L-Serine + Orthophosphate (R00582, EC 3.1.3.3). Catalysed by phosphoserine phosphatase: serB (L9H27_02275).

Formaldehyde assimilation, ribulose monophosphate pathway (module M00345, partly present):
Step 1: D-Ribulose 5-phosphate + Formaldehyde => D-arabino-Hex-3-ulose 6-phosphate. Reaction R05338.
Step 2: D-arabino-Hex-3-ulose 6-phosphate => D-Fructose 6-phosphate. Reaction R05339.
Step 3: D-Fructose 6-phosphate => D-Fructose 1,6-bisphosphate. ATP + D-Fructose 6-phosphate <=> ADP + D-Fructose 1,6-bisphosphate (R00756, EC 2.7.1.11). Catalysed by ATP-dependent phosphofructokinase / diphosphate-dependent phosphofructokinase: L9H27_04525.
Step 4: D-Fructose 1,6-bisphosphate <=> D-Glyceraldehyde 3-phosphate. D-Fructose 1,6-bisphosphate <=> Glycerone phosphate + D-Glyceraldehyde 3-phosphate (R01068, EC 4.1.2.13). Catalysed by fructose-bisphosphate aldolase, class II: fbaA (L9H27_01540).

Further reactions:
  Glycine => L-Serine. 5,10-Methylenetetrahydrofolate + Glycine + H2O <=> Tetrahydrofolate + L-Serine (R00945, EC 2.1.2.1). Catalysed by glycine hydroxymethyltransferase: L9H27_03885.
  2-Phospho-D-glycerate <=> Phosphoenolpyruvate. 2-Phospho-D-glycerate <=> Phosphoenolpyruvate + H2O (R00658, EC 4.2.1.11). Catalysed by enolase 1/2/3: eno (L9H27_03820).
  D-Fructose 1,6-bisphosphate => D-Fructose 6-phosphate. D-Fructose 1,6-bisphosphate + H2O <=> D-Fructose 6-phosphate + Orthophosphate (R00762, EC 3.1.3.11). Catalysed by fructose-1,6-bisphosphatase II: glpX (L9H27_03980).
  L-Serine => 5,10-Methylenetetrahydromethanopterin. L-Serine + 5,6,7,8-Tetrahydromethanopterin <=> 5,10-Methylenetetrahydromethanopterin + Glycine + H2O (R09099, EC 2.1.2.1). Catalysed by glycine hydroxymethyltransferase: L9H27_03885.
  2-Phospho-D-glycerate <=> 3-Phospho-D-glycerate (R01518, EC 5.4.2.11). Catalysed by 2,3-bisphosphoglycerate-dependent phosphoglycerate mutase: L9H27_09150.

Modules complete in this genome:
  Serine biosynthesis, glycerate-3P => serine (M00020)
